# Coenzyme metabolism > prenylquinone biosynthesis > plastoquinone biosynthesis > MSBQ-methyltransferase (APG1)

Organism: Oropetium thomaeum
Source: MapMan bin assignment (PLAZA 5.0)

Genes assigned to this bin (1):
- Ot_Chr10_g18247

Identifier: 7.8.4.2
Parent bin: Coenzyme metabolism > prenylquinone biosynthesis > plastoquinone biosynthesis
